# Nucleotide excision repair - Pseudomonas taiwanensis
KEGG pathway ptai03420
Organism: Pseudomonas taiwanensis (Prokaryotes > Bacteria > other Gammaproteobacteria > Pseudomonas)
Derived from the reference map by orthology, which does not show that the pathway is active here.
Class: Genetic Information Processing > Replication and repair

[Genes]
  mfd (ICN73_14925): transcription-repair coupling factor [K03723; EC 5.6.2.4]
  ICN73_20255: excinuclease ABC subunit UvrA [K03701]
  uvrA (ICN73_04065): excinuclease ABC subunit UvrA [K03701]
  uvrB (ICN73_13920): excinuclease ABC subunit B [K03702]
  uvrC (ICN73_23885): excinuclease ABC subunit UvrC [K03703]
  uvrD (ICN73_06660): DNA helicase II [K03657; EC 5.6.2.4]
  polA (ICN73_06020): DNA polymerase I [K02335; EC 2.7.7.7]
  ligA (ICN73_24765): NAD-dependent DNA ligase LigA [K01972; EC 6.5.1.2]
  ligB (ICN73_08890): NAD-dependent DNA ligase LigB [K01972; EC 6.5.1.2]
  ICN73_21295: ATP-dependent DNA helicase [K10844; EC 5.6.2.3]
